Organism: Amborella trichopoda

Inferred computationally, by protein orthology, from the curated rice pathway; names of forms and residue numbers follow that pathway's proteins.

Steps in order:

Step 1. alpha,alpha-trehalase
Equation: H2O + alpha,alpha'-trehalose -> 2 beta-D-glucose
Compartment: cytosol
Enzyme or catalyst: TRE1, alpha,alpha-trehalase activity (EC 3.2.1.28)
Where:
  beta-D-glucose = D-glucopyranose
Followed by: step 2

Step 2. Glucokinase
Equation: beta-D-glucose + ATP -> beta-D-glucose-6-phosphate + ADP + H+
Compartment: cytosol
Enzyme or catalyst: glucokinase, glucokinase activity (EC 2.7.1.2)
Where:
  glucokinase = any of LOC18433291, Homologues of LOC_Os07g09890
  Homologues of LOC_Os07g09890 = any of HXK3, AMTR_s00199p00017510

Genes (4): AMTR_s00199p00017510, HXK3, LOC18433291, TRE1

These steps make up the pathway: Trehalose degradation II
Plant Reactome R-ATR-1119601; GO: trehalose catabolic process (GO:0005993)

Parent pathway: Carbohydrate metabolism